Cellular respiration > tricarboxylic acid cycle > succinate dehydrogenase complex > components > membrane-anchor component SDH4
Oryza brachyantha, MapMan bin assignment (PLAZA 5.0)

Identifier: 2.3.6.1.4
Parent bin: Cellular respiration > tricarboxylic acid cycle > succinate dehydrogenase complex > components

Genes assigned to this bin (2):
- OB01G52220
- LOC102717620 (succinate dehydrogenase subunit 4, mitochondrial-like)
